Organism: Alkalibacterium subtropicum. Proteins placed by automatic annotation (unreviewed entries).

Member: tRNA uracil 4-sulfurtransferase (EC 2.8.1.4). Genes: thiI (SAMN04488102_101123, A0A1I1EE50)
  [ThiI sulfur-carrier protein]-S-sulfanyl-L-cysteine + a uridine in tRNA + 2 reduced [2Fe-2S]-[ferredoxin] + ATP + H(+) = [ThiI sulfur-carrier protein]-L-cysteine + a 4-thiouridine in tRNA + 2 oxidized [2Fe-2S]-[ferredoxin] + AMP + diphosphate [RHEA:24176]
  [ThiS sulfur-carrier protein]-C-terminal Gly-Gly-AMP + S-sulfanyl-L-cysteinyl-[cysteine desulfurase] + AH2 = [ThiS sulfur-carrier protein]-C-terminal-Gly-aminoethanethioate + L-cysteinyl-[cysteine desulfurase] + A + AMP + 2 H(+) [RHEA:43340]

Pathway: thiamine diphosphate biosynthesis (cofactor biosynthesis) in Alkalibacterium subtropicum.
